Glutathione metabolism in Bordetella genomosp. 2

Class: Sulfur metabolism. Proteins placed by automatic annotation (unreviewed entries).

Member: gamma-glutamyltransferase (EC 2.3.2.2); glutathione gamma-glutamate hydrolase (EC 3.4.19.13). Genes: CAL24_09370 (A0A261VW38)
  an N-terminal (5-L-glutamyl)-[peptide] + an alpha-amino acid = 5-L-glutamyl amino acid + an N-terminal L-alpha-aminoacyl-[peptide] [RHEA:23904]
  an S-substituted glutathione + H2O = an S-substituted L-cysteinylglycine + L-glutamate [RHEA:59468]
  glutathione + H2O = L-cysteinylglycine + L-glutamate [RHEA:28807]
Member: glutathione gamma-glutamate hydrolase (EC 3.4.19.13); gamma-glutamyltransferase (EC 2.3.2.2). Genes: CAL24_04210 (A0A261VZW1)
  glutathione + H2O = L-cysteinylglycine + L-glutamate [RHEA:28807]
  an N-terminal (5-L-glutamyl)-[peptide] + an alpha-amino acid = 5-L-glutamyl amino acid + an N-terminal L-alpha-aminoacyl-[peptide] [RHEA:23904]
  an S-substituted glutathione + H2O = an S-substituted L-cysteinylglycine + L-glutamate [RHEA:59468]
